Organism: Dufourea novaeangliae. Proteins placed by automatic annotation (unreviewed entries).

Sub-pathway: hypotaurine from L-cysteine
Step 1 of 2: cysteine dioxygenase (EC 1.13.11.20). Genes: WN55_08466 (A0A154P6W8)
  L-cysteine + O2 = 3-sulfino-L-alanine + H(+) [RHEA:20441]

Pathway: taurine biosynthesis (organosulfur biosynthesis) in Dufourea novaeangliae.
